Fatty acids biosynthesis in Swingsia samuiensis AH83

Genome GCF_006542355.1 (Alphaproteobacteria); 10 of 15 orthologous groups present.

- AccA, Acetyl-CoA carboxylase alpha subunit (COG0825; EC 6.4.1.2): E3D00_RS07970 (WP_141461516.1, 323 aa)
- AccB, Biotin carboxyl carrier protein (COG0511): E3D00_RS07065 (WP_141461207.1, 150 aa)
- AccD, Acetyl-CoA carboxylase beta subunit (COG0777; EC 6.4.1.2): E3D00_RS03860 (WP_141460110.1, 293 aa)
- FabD, Malonyl CoA-acyl carrier protein transacylase (COG0331; EC 2.3.1.39): E3D00_RS09095 (WP_141461906.1, 314 aa)
- FabH, 3-oxoacyl-[acyl-carrier-protein] synthase III (COG0332; EC 2.3.1.41;EC 2.3.1.180): E3D00_RS00570 (WP_141458993.1, 322 aa)
- FabG, 3-oxoacyl-[acyl-carrier-protein] reductase (COG1028; EC 1.1.1.100): E3D00_RS00680 (WP_141459034.1, 286 aa), E3D00_RS02845 (WP_141459768.1, 248 aa), E3D00_RS08985 (WP_141461869.1, 266 aa), E3D00_RS09100 (WP_141462457.1, 246 aa), E3D00_RS09465 (WP_141462033.1, 251 aa)
- FabA, 3-hydroxymyristoyl/3-hydroxydecanoyl-[acyl carrier protein] dehydratase (COG0764; EC 4.2.1.59): E3D00_RS08105 (WP_141462439.1, 139 aa)
- FabI, Enoyl-[acyl-carrier-protein] reductase (COG0623; EC 1.3.1.9): E3D00_RS08865 (WP_141461822.1, 283 aa)
- FabB, 3-oxoacyl-[acyl-carrier-protein] synthase (COG0304; EC 2.3.1.41): E3D00_RS09110 (WP_141461908.1, 427 aa)
- AcpP, Acyl carrier protein (COG0236): E3D00_RS09105 (WP_011253554.1, 79 aa), E3D00_RS09180 (WP_141461935.1, 84 aa)
Not found in this genome: AccC (COG0439), PaaJ (COG0183), FadB (COG1250), CaiD (COG1024), CaiA (COG1960)
